One subsystem of EMBL GEMs Natronohydrobacter thiooxidans AH01, a genome-scale metabolic model of Natronohydrobacter thiooxidans AH01: 13 reactions and 10 genes.
The model file names no subsystems; reactions are grouped by the subsystem or pathway that their identifiers have in BiGG, VMH, KEGG or MetaCyc, so a group may be only a fragment of its pathway.

1. 4 hydroxybenzoate NADPHoxygen oxidoreductase  3 hydroxylating, EC 1.14.13.33
   4-Hydroxybenzoate + H+ + NADPH + O2 => H2O + NADP+ + 3,4-Dihydroxybenzoate  (cytosol)
   Genes: WP_071796688.1

2. Protocatechuate 3 4 dioxygenase, EC 1.13.11.3
   O2 + 3,4-Dihydroxybenzoate => 2 H+ + Cis,cis-Butadiene-1,2,4-tricarboxylate  (cytosol)
   Genes: WP_071796691.1 and WP_071796692.1

3. MUCCY kt, EC 5.5.1.2
   H+ + Cis,cis-Butadiene-1,2,4-tricarboxylate => 4-Carboxymuconolactone  (cytosol)
   Genes: WP_071799541.1

4. 4CMLCL kt, EC 4.1.1.44
   H+ + 4-Carboxymuconolactone => CO2 + 5-Oxo-4,5-dihydrofuran-2-acetate  (cytosol)
   Genes: WP_071796690.1

5. 3-oxoadipate enol-lactone hydrolase, EC 3.1.1.24
   H2O + 5-Oxo-4,5-dihydrofuran-2-acetate => H+ + 3-Oxoadipate  (cytosol)
   Genes: WP_071798400.1

6. 3-oxoadipate CoA-transferase, EC 2.8.3.6
   Succinyl-CoA + 3-Oxoadipate => 3-Oxoadipyl-CoA + Succinate  (cytosol)

7. Feruloyl coenzyme A synthetase  AMP forming, EC 6.2.1.12
   ATP + CoA + 3,4-Dihydroxy-trans-cinnamate => AMP + Diphosphate + Caffeoyl-CoA  (cytosol)
   Genes: WP_071796605.1

8. Enoyl CoA hydratasealdolase
   H2O + Caffeoyl-CoA => Acetyl-CoA + 3,4-dihydroxybenzaldehyde  (cytosol)

9. VNDH 3
   H2O + NAD+ + 3,4-dihydroxybenzaldehyde => 2 H+ + NADH + 3,4-Dihydroxybenzoate  (cytosol)
   Genes: WP_071796082.1

10. Feruloyl coenzyme A synthetase  AMP forming, EC 6.2.1.34
   ATP + CoA + Ferulate => AMP + Diphosphate + Feruloyl-CoA  (cytosol)
   Genes: WP_071796605.1

11. Enoyl coa hydratasealdolase, EC 4.1.2.41
   H2O + Feruloyl-CoA => Acetyl-CoA + Vanillin  (cytosol)

12. VanillinNAD oxidoreductase, EC 1.2.1.67
   H2O + NAD+ + Vanillin => 2 H+ + NADH + Vanillate  (cytosol)
   Genes: WP_071796082.1

13. Vanillateoxygen oxidoreductase  demethylating, EC 1.14.13.82
   H+ + NADH + O2 + Vanillate => Formaldehyde + H2O + NAD+ + 3,4-Dihydroxybenzoate  (cytosol)
   Genes: WP_071795986.1 and WP_071799399.1

Subsystem: Aromatic Compounds Degradation, B Ketoadipate pathway